Brucella abortus 45222

Carbohydrate-active enzymes of this genome, by CAZy family (locus or protein name [GenBank protein]).
Taxonomy ID: 235
Lineage: cellular organisms; Bacteria; Pseudomonadati; Pseudomonadota; Alphaproteobacteria; Hyphomicrobiales; Brucellaceae; Brucella/Ochrobactrum group; Brucella; Brucella melitensis group
Glycoside Hydrolases (GH) in 19 proteins; GlycosylTransferases (GT) in 25 proteins; Carbohydrate Esterases (CE) in 3 proteins; Carbohydrate-Binding Modules (CBM) in 2 proteins

GH3
  NBV94_08630 (NagZ) [URR53131.1]
GH23
  NBV94_05970 [URR52663.1]
  NBV94_02280 [URR54021.1]
  NBV94_09730 [URR54711.1]
GH25
  NBV94_05950 [URR52659.1]
  NBV94_15810 [URR55006.1]
GH26
  NBV94_15535 [URR54956.1]
  NBV94_00830 [URR53780.1]
GH73
  NBV94_00175 [URR53659.1]
GH102
  NBV94_03125 [URR54176.1]
GH103
  NBV94_04205 [URR54370.1]
  NBV94_02450 [URR54051.1]
  NBV94_05945 [URR52658.1]
  NBV94_12610 [URR55420.1]
GH108
  NBV94_08130 [URR53052.1]
  NBV94_08740 [URR53151.1]
GHnc
  NBV94_12605 [URR55419.1]
  NBV94_11885 [URR55288.1]
  NBV94_07070 [URR52859.1]
GT2
  NBV94_12770 [URR55449.1]
  NBV94_12905 [URR55475.1]
  NBV94_08370 [URR53083.1]
  NBV94_00815 [URR53777.1]
  NBV94_15550 [URR54959.1]
  NBV94_11375 [URR53608.1]
GT4
  NBV94_10285 [URR54719.1]
  NBV94_09085 (fragment) [URR53212.1]
  NBV94_05680 [URR54623.1]
  NBV94_10240 [URR53415.1]
  NBV94_08140 [URR53054.1]
GT19
  NBV94_07320 (LpxB) [URR52907.1]
GT25
  NBV94_11255 [URR53587.1]
  NBV94_05225 [URR54542.1]
GT25+GT121
  NBV94_09870 [URR54714.1]
GT28
  NBV94_06025 (MurG) [URR52673.1]
GT30
  NBV94_13275 (WaaA) [URR55539.1]
GT32
  NBV94_07490 (fragment) [URR52941.1]
GT51
  NBV94_08455 [URR53099.1]
  NBV94_04430 (MtgA) [URR54409.1]
  NBV94_10030 [URR53377.1]
GT119
  NBV94_06020 (FtsW) [URR52672.1]
GTnc
  NBV94_08145 [URR53055.1]
  NBV94_10940 (fragment) [URR53531.1]
CE4
  NBV94_11135 (PuuE) [URR53565.1]
CE9
  NBV94_13810 (NagA) [URR55636.1]
CE11
  NBV94_06060 (LpxC) [URR52679.1]
CBM50
  NBV94_10705 [URR53489.1]
  NBV94_08585 [URR53122.1]